Organism: Eucalyptus grandis
Source: MapMan bin assignment (PLAZA 5.0)

Genes assigned to this bin (2):
- Eucgr.L00923
- LOC104429001 (carboxypeptidase A6)

MapMan bin: Protein homeostasis > proteolysis > metallopeptidase activities > carboxypeptidase activities > M14-class carboxypeptidase
Identifier: 19.4.5.7.1
Parent bin: Protein homeostasis > proteolysis > metallopeptidase activities > carboxypeptidase activities
